# Secondary metabolism > phenolics > flavonoid biosynthesis > dihydroflavonols > flavonoid 3',5'-hydroxylase

Organism: Lotus japonicus
Source: MapMan bin assignment (MapMan store resource 543)

Genes assigned to this bin (1):
- lotjagi6g1v0187300

Identifier: 9.2.2.5.2
Parent bin: Secondary metabolism > phenolics > flavonoid biosynthesis > dihydroflavonols
